N(7)-methylguanine-tRNA biosynthesis in [Mycoplasma] anseris

Class: tRNA modification. Proteins placed by automatic annotation (unreviewed entries).

Member: tRNA (guanine(46)-N(7))-methyltransferase (EC 2.1.1.33). Genes: trmB (DP065_02720, A0A2Z4NDH8)
  guanosine(46) in tRNA + S-adenosyl-L-methionine = N(7)-methylguanosine(46) in tRNA + S-adenosyl-L-homocysteine [RHEA:42708]
